A KEGG organism pathway
Organism: Bacillus halotolerans (Prokaryotes > Bacteria > Bacilli > Bacillus)
Projected from a reference pathway through KEGG orthologs, so not all of it need apply to this organism.
Only part of this genome's gene assignments is listed here.

Reactions
  3-Hydroxyanthranilate => Cinnavalininate. 2 3-Hydroxyanthranilate + 4 Oxygen <=> Cinnavalininate + 2 Superoxide + 2 Hydrogen peroxide + 2 H+ (R02670, EC 1.11.1.6). Catalysed by catalase: DIC78_05250, DIC78_11430, DIC78_11625.
  Indole-3-acetaldehyde => Indole-3-acetate. Indole-3-acetaldehyde + NAD+ + H2O <=> Indole-3-acetate + NADH + H+ (R02678, EC 1.2.1.3). Catalysed by aldehyde dehydrogenase (NAD+): DIC78_10975, DIC78_11990, DIC78_20950.
  3-Hydroxykynurenamine => 4,8-Dihydroxyquinoline. 3-Hydroxykynurenamine + Oxygen <=> 4,8-Dihydroxyquinoline + Ammonia + Hydrogen peroxide (R04907, EC 1.4.3.4). Catalysed by monoamine oxidase: DIC78_21280.
  2-Oxoadipate => Glutaryl-CoA. 2-Oxoadipate + CoA + NAD+ <=> Glutaryl-CoA + CO2 + NADH + H+ (R01933, EC 1.2.1.-). Catalysed by dihydrolipoyl dehydrogenase: lpdA (DIC78_02100), lpdA (DIC78_05725), lpdA (DIC78_19425).
  Acetoacetyl-CoA => Acetyl-CoA. 2 Acetyl-CoA <=> CoA + Acetoacetyl-CoA (R00238, EC 2.3.1.9). Catalysed by acetyl-CoA C-acetyltransferase: DIC78_04445, DIC78_19370.
  5-Hydroxykynurenamine => 4,6-Dihydroxyquinoline. 5-Hydroxykynurenamine + H2O + Oxygen <=> 4,6-Dihydroxyquinoline + Ammonia + Hydrogen peroxide + H2O (R04908, EC 1.4.3.4). Catalysed by monoamine oxidase: DIC78_21280.
  Serotonin => 5-Hydroxyindoleacetaldehyde. Serotonin + H2O + Oxygen <=> 5-Hydroxyindoleacetaldehyde + Ammonia + Hydrogen peroxide (R02908, EC 1.4.3.4). Catalysed by monoamine oxidase: DIC78_21280.
  5-Hydroxyindoleacetaldehyde => 5-Hydroxyindoleacetate. 5-Hydroxyindoleacetaldehyde + NAD+ + H2O <=> 5-Hydroxyindoleacetate + H+ + NADH (R04903, EC 1.2.1.3). Catalysed by aldehyde dehydrogenase (NAD+): DIC78_10975, DIC78_11990, DIC78_20950.
  Melatonin => 6-Hydroxymelatonin. Melatonin + [Reduced NADPH---hemoprotein reductase] + Oxygen <=> 6-Hydroxymelatonin + [Oxidized NADPH---hemoprotein reductase] + H2O (R03629, EC 1.14.14.1). Catalysed by cytochrome P450 / NADPH-cytochrome P450 reductase: DIC78_06170, DIC78_18075.
  Tryptamine => Indole-3-acetaldehyde. Tryptamine + H2O + Oxygen <=> Indole-3-acetaldehyde + Ammonia + Hydrogen peroxide (R02173, EC 1.4.3.4). Catalysed by monoamine oxidase: DIC78_21280.

Name of this pathway: Tryptophan metabolism - Bacillus halotolerans
KEGG pathway bht00380
Class: Metabolism > Amino acid metabolism
